Pathway: Peptidoglycan biosynthesis - Pararhodospirillum photometricum
KEGG pathway rpm00550
Organism: Pararhodospirillum photometricum (Prokaryotes > Bacteria > Alphaproteobacteria > Pararhodospirillum)
Derived from the reference map by orthology, which does not show that the pathway is active here.
Class: Metabolism > Glycan biosynthesis and metabolism

Peptidoglycan is a macromolecule made of long aminosugar strands cross-linked by short peptides. It forms the cell wall in bacteria surrounding the cytoplasmic membrane. The glycan strands are typically comprised of repeating N-acetylglucosamine (GlcNAc) and N-acetylmuramic acid (MurNAc) disaccharides. Each MurNAc is linked to a peptide of three to five amino acid residues. Disaccharide subunits are first assembled on the cytoplasmic side of the bacterial membrane on a polyisoprenoid anchor (lipid I and II). Polymerization of disaccharide subunits by transglycosylases and cross-linking of glycan strands by transpeptidases occur on the other side of the membrane. Bacterial cell wall biosynthesis inhibitors form a major class of antibiotics.

Reactions
UDP-N-acetyl-alpha-D-glucosamine => UDP-N-acetyl-3-(1-carboxyvinyl)-D-glucosamine. Phosphoenolpyruvate + UDP-N-acetyl-alpha-D-glucosamine <=> UDP-N-acetyl-3-(1-carboxyvinyl)-D-glucosamine + Orthophosphate (R00660, EC 2.5.1.7). Catalysed by UDP-N-acetylglucosamine 1-carboxyvinyltransferase: murA (RSPPHO_00838).
UDP-N-acetyl-3-(1-carboxyvinyl)-D-glucosamine => UDP-N-acetylmuramate. UDP-N-acetylmuramate + NAD+ <=> UDP-N-acetyl-3-(1-carboxyvinyl)-D-glucosamine + NADH + H+ (R03191, EC 1.3.1.98). Catalysed by UDP-N-acetylmuramate dehydrogenase: murB (RSPPHO_02658).
UDP-N-acetylmuramate => UDP-N-acetylmuramoyl-L-alanine. ATP + UDP-N-acetylmuramate + L-Alanine <=> ADP + Orthophosphate + UDP-N-acetylmuramoyl-L-alanine (R03193, EC 6.3.2.8). Catalysed by UDP-N-acetylmuramate--alanine ligase: murC (RSPPHO_02659).
UDP-N-acetylmuramoyl-L-alanine => UDP-N-acetylmuramoyl-L-alanyl-D-glutamate. ATP + UDP-N-acetylmuramoyl-L-alanine + D-Glutamate <=> ADP + Orthophosphate + UDP-N-acetylmuramoyl-L-alanyl-D-glutamate (R02783, EC 6.3.2.9). Catalysed by UDP-N-acetylmuramoylalanine--D-glutamate ligase: murD (RSPPHO_02662).
UDP-N-acetylmuramoyl-L-alanyl-gamma-D-glutamyl-L-lysine + D-Alanyl-D-alanine => UDPMurNAc(oyl-L-Ala-D-gamma-Glu-L-Lys-D-Ala-D-Ala). ATP + UDP-N-acetylmuramoyl-L-alanyl-gamma-D-glutamyl-L-lysine + D-Alanyl-D-alanine <=> ADP + Orthophosphate + UDPMurNAc(oyl-L-Ala-D-gamma-Glu-L-Lys-D-Ala-D-Ala) (R04573, EC 6.3.2.10). Catalysed by UDP-N-acetylmuramoyl-tripeptide--D-alanyl-D-alanine ligase: RSPPHO_02664, RSPPHO_02665.
UDPMurNAc(oyl-L-Ala-D-gamma-Glu-L-Lys-D-Ala-D-Ala) + di-trans,poly-cis-Undecaprenyl phosphate => MurAc(oyl-L-Ala-D-gamma-Glu-L-Lys-D-Ala-D-Ala)-diphospho-undecaprenol. UDPMurNAc(oyl-L-Ala-D-gamma-Glu-L-Lys-D-Ala-D-Ala) + di-trans,poly-cis-Undecaprenyl phosphate <=> UMP + MurAc(oyl-L-Ala-D-gamma-Glu-L-Lys-D-Ala-D-Ala)-diphospho-undecaprenol (R05629, EC 2.7.8.13). Catalysed by phospho-N-acetylmuramoyl-pentapeptide-transferase: mraY (RSPPHO_02663).
MurAc(oyl-L-Ala-D-gamma-Glu-L-Lys-D-Ala-D-Ala)-diphospho-undecaprenol => Undecaprenyl-diphospho-N-acetylmuramoyl-(N-acetylglucosamine)-L-alanyl-gamma-D-glutamyl-L-lysyl-D-alanyl-D-alanine. MurAc(oyl-L-Ala-D-gamma-Glu-L-Lys-D-Ala-D-Ala)-diphospho-undecaprenol + UDP-N-acetyl-alpha-D-glucosamine <=> Undecaprenyl-diphospho-N-acetylmuramoyl-(N-acetylglucosamine)-L-alanyl-gamma-D-glutamyl-L-lysyl-D-alanyl-D-alanine + UDP (R05662, EC 2.4.1.227). Catalysed by UDP-N-acetylglucosamine--N-acetylmuramyl-(pentapeptide) pyrophosphoryl-undecaprenol N-acetylglucosamine transferase: murG (RSPPHO_02660).
UDP-N-acetylmuramoyl-L-alanyl-D-glutamate => UDP-N-acetylmuramoyl-L-alanyl-gamma-D-glutamyl-meso-2,6-diaminopimelate. ATP + UDP-N-acetylmuramoyl-L-alanyl-D-glutamate + meso-2,6-Diaminoheptanedioate <=> ADP + Orthophosphate + UDP-N-acetylmuramoyl-L-alanyl-gamma-D-glutamyl-meso-2,6-diaminopimelate (R02788, EC 6.3.2.13). Catalysed by UDP-N-acetylmuramoyl-L-alanyl-D-glutamate--2,6-diaminopimelate ligase: RSPPHO_02666.
UDP-N-acetylmuramoyl-L-alanyl-gamma-D-glutamyl-meso-2,6-diaminopimelate + D-Alanyl-D-alanine => UDP-N-acetylmuramoyl-L-alanyl-D-glutamyl-6-carboxy-L-lysyl-D-alanyl-D-alanine. ATP + UDP-N-acetylmuramoyl-L-alanyl-gamma-D-glutamyl-meso-2,6-diaminopimelate + D-Alanyl-D-alanine <=> ADP + Orthophosphate + UDP-N-acetylmuramoyl-L-alanyl-D-glutamyl-6-carboxy-L-lysyl-D-alanyl-D-alanine (R04617, EC 6.3.2.10). Catalysed by UDP-N-acetylmuramoyl-tripeptide--D-alanyl-D-alanine ligase: RSPPHO_02664, RSPPHO_02665.
UDP-N-acetylmuramoyl-L-alanyl-D-glutamyl-6-carboxy-L-lysyl-D-alanyl-D-alanine + di-trans,poly-cis-Undecaprenyl phosphate => Undecaprenyl-diphospho-N-acetylmuramoyl-L-alanyl-D-glutamyl-meso-2,6-diaminopimeloyl-D-alanyl-D-alanine. UDP-N-acetylmuramoyl-L-alanyl-D-glutamyl-6-carboxy-L-lysyl-D-alanyl-D-alanine + di-trans,poly-cis-Undecaprenyl phosphate <=> UMP + Undecaprenyl-diphospho-N-acetylmuramoyl-L-alanyl-D-glutamyl-meso-2,6-diaminopimeloyl-D-alanyl-D-alanine (R05630, EC 2.7.8.13). Catalysed by phospho-N-acetylmuramoyl-pentapeptide-transferase: mraY.
Undecaprenyl-diphospho-N-acetylmuramoyl-L-alanyl-D-glutamyl-meso-2,6-diaminopimeloyl-D-alanyl-D-alanine => Undecaprenyl-diphospho-N-acetylmuramoyl-(N-acetylglucosamine)-L-alanyl-D-glutamyl-meso-2,6-diaminopimeloyl-D-alanyl-D-alanine. Undecaprenyl-diphospho-N-acetylmuramoyl-L-alanyl-D-glutamyl-meso-2,6-diaminopimeloyl-D-alanyl-D-alanine + UDP-N-acetyl-alpha-D-glucosamine <=> Undecaprenyl-diphospho-N-acetylmuramoyl-(N-acetylglucosamine)-L-alanyl-D-glutamyl-meso-2,6-diaminopimeloyl-D-alanyl-D-alanine + UDP (R05032, EC 2.4.1.227). Catalysed by UDP-N-acetylglucosamine--N-acetylmuramyl-(pentapeptide) pyrophosphoryl-undecaprenol N-acetylglucosamine transferase: murG.
UDP-N-acetyl-3-(1-carboxyvinyl)-D-glucosamine => UDP-N-acetylmuramate. UDP-N-acetylmuramate + NADP+ <=> UDP-N-acetyl-3-(1-carboxyvinyl)-D-glucosamine + NADPH + H+ (R03192, EC 1.3.1.98). Catalysed by UDP-N-acetylmuramate dehydrogenase: murB.
D-Alanine <=> D-Alanyl-D-alanine. ATP + 2 D-Alanine <=> ADP + Orthophosphate + D-Alanyl-D-alanine (R01150, EC 6.3.2.4). Catalysed by D-alanine-D-alanine ligase: ddl (RSPPHO_02657).
trans,trans-Farnesyl diphosphate => di-trans,poly-cis-Undecaprenyl diphosphate. trans,trans-Farnesyl diphosphate + 8 Isopentenyl diphosphate <=> di-trans,poly-cis-Undecaprenyl diphosphate + 8 Diphosphate (R06447, EC 2.5.1.31). Catalysed by undecaprenyl diphosphate synthase: RSPPHO_00149.
di-trans,poly-cis-Undecaprenyl diphosphate => di-trans,poly-cis-Undecaprenyl phosphate. di-trans,poly-cis-Undecaprenyl diphosphate + H2O <=> di-trans,poly-cis-Undecaprenyl phosphate + Orthophosphate (R05627, EC 3.6.1.27). Catalysed by undecaprenyl-diphosphatase: bacA (RSPPHO_01861), uppP1 (RSPPHO_00469).

Other genes on the map
mtgA (RSPPHO_00883): Monofunctional biosynthetic peptidoglycan transglycosylase [K03814; EC 2.4.99.28]
RSPPHO_02592: Penicillin-binding protein 1A [K05366; EC 2.4.99.28, 3.4.16.4]
RSPPHO_00475: Penicillin-binding protein 1A [K05366; EC 2.4.99.28, 3.4.16.4]
RSPPHO_02879: Penicillin-binding protein 1C [K05367; EC 2.4.99.28]
RSPPHO_01525: Peptidoglycan glycosyltransferase [K05515; EC 3.4.16.4]
RSPPHO_02667: Peptidoglycan glycosyltransferase [K03587; EC 3.4.16.4]
RSPPHO_01303: Serine-type D-Ala-D-Ala carboxypeptidase [K07258; EC 3.4.16.4]
RSPPHO_00470: Peptidase S13, D-Ala-D-Ala carboxypeptidase C [K07259; EC 3.4.16.4, 3.4.21.-]

Compounds on the reference map, across all species
UDP-N-acetyl-alpha-D-glucosamine; D-Alanine; trans,trans-Farnesyl diphosphate; UDP-N-acetylmuramoyl-L-alanyl-D-glutamate; D-Alanyl-D-alanine; UDP-N-acetylmuramate; UDP-N-acetylmuramoyl-L-alanine; di-trans,poly-cis-Undecaprenyl diphosphate; UDP-N-acetyl-3-(1-carboxyvinyl)-D-glucosamine; UDPMurNAc(oyl-L-Ala-D-gamma-Glu-L-Lys-D-Ala-D-Ala); MurAc(oyl-L-Ala-D-gamma-Glu-L-Lys-D-Ala-D-Ala)-diphospho-undecaprenol; UDP-N-acetylmuramoyl-L-alanyl-gamma-D-glutamyl-meso-2,6-diaminopimelate; UDP-N-acetylmuramoyl-L-alanyl-D-glutamyl-6-carboxy-L-lysyl-D-alanyl-D-alanine; UDP-N-acetylmuramoyl-L-alanyl-gamma-D-glutamyl-L-lysine; Undecaprenyl-diphospho-N-acetylmuramoyl-(N-acetylglucosamine)-L-alanyl-gamma-D-glutamyl-L-lysyl-D-alanyl-D-alanine; Undecaprenyl-diphospho-N-acetylmuramoyl-(N-acetylglucosamine)-L-alanyl-D-isoglutaminyl-L-lysyl-D-alanyl-D-alanine; Undecaprenyl-diphospho-N-acetylmuramoyl-(N-acetylglucosamine)-L-alanyl-D-isoglutaminyl-L-lysyl-(glycyl)5-D-alanyl-D-alanine; Crosslinked peptidoglycan; Undecaprenyl-diphospho-N-acetylmuramoyl-L-alanyl-D-glutamyl-meso-2,6-diaminopimeloyl-D-alanyl-D-alanine; Undecaprenyl-diphospho-N-acetylmuramoyl-(N-acetylglucosamine)-L-alanyl-D-glutamyl-meso-2,6-diaminopimeloyl-D-alanyl-D-alanine; Undecaprenyl-diphospho-N-acetylmuramoyl-(N-acetylglucosamine)-L-alanyl-D-isoglutaminyl-L-lysyl-(glycyl)-D-alanyl-D-alanine; Undecaprenyl-diphospho-N-acetylmuramoyl-(N-acetylglucosamine)-L-alanyl-D-isoglutaminyl-L-lysyl-(glycyl)3-D-alanyl-D-alanine; Undecaprenyl-diphospho-N-acetylmuramoyl-(N-acetylglucosamine)-L-alanyl-gamma-D-glutamyl-L-lysyl-(L-alanyl-L-alanyl)-D-alanyl-D-alanine; Undecaprenyl-diphospho-N-acetylmuramoyl-(N-acetylglucosamine)-L-alanyl-gamma-D-glutamyl-L-lysyl-(L-alanyl)-D-alanyl-D-alanine; di-trans,poly-cis-Undecaprenyl phosphate; di-trans,poly-cis-Undecaprenol; UDP-N-acetyl-alpha-D-muramoyl-L-alanyl-L-glutamate

Related pathways
D-Amino acid metabolism; Amino sugar and nucleotide sugar metabolism; Terpenoid backbone biosynthesis
